One subsystem of 2834113.3 (emmamglass/ProbioticsAndWomensHealth), a genome-scale metabolic model of Alistipes montrealensis: 21 reactions and 23 genes.
The model file names no subsystems; reactions are grouped by the subsystem or pathway that their identifiers have in BiGG, VMH, KEGG or MetaCyc, so a group may be only a fragment of its pathway.
Identifiers like ash:AL1_22080 are KEGG genes, often of other species, which seem to stand in for this genome's matching genes.

- (2R)-3-Sulfolactate + NAD ⇌ 3-Sulfopyruvate + NADH + H+ in the cytosol. (R)-2-hydroxyacid:NAD+ oxidoreductase (EC 1.1.1.272, 1.1.1.337), encoded by ash:AL1_22080 or afd:Alfi_0936.
- L-Cysteate + 2-Oxoglutarate ⇌ L-Glutamate + 3-Sulfopyruvate in the cytosol. L-Cysteate:2-oxoglutarate aminotransferase (EC 2.6.1.1), encoded by mwo:MWSIV6_0426 or ash:AL1_26810.
- 4-methylthio 2-oxobutyrate + L-Glutamate ⇌ L-Methionine + 2-Oxoglutarate in the cytosol. 2-keto-4-methylthiobutyrate transamination (EC 2.6.1.5, 2.6.1.57), encoded by mdv:C5Q96_00430.
- 3-Sulfinoalanine + 2-Oxoglutarate ⇌ 3-Sulfinopyruvate + L-Glutamate in the cytosol. 3-Sulfino-L-Alanine:2-Oxoglutarate Aminotransferase (EC 2.6.1.1), encoded by mwo:MWSIV6_0426 or ash:AL1_26810.
- Mercaptopyruvate + L-Glutamate ⇌ 2-Oxoglutarate + L-Cysteine in the cytosol. CGT (EC 2.6.1.1, 2.6.1.3), encoded by mwo:MWSIV6_0426 or ash:AL1_26810.
- L-Cysteine + H2O → Pyruvate + H2S + NH3 + H+ in the cytosol. L-Cysteine Hydrogen-Sulfide-Lyase (Deaminating; Pyruvate-Forming) (EC 4.1.99.1, 4.4.1.1, 4.4.1.28), encoded by ash:AL1_04650 or fia:NA23_01565 or mja:MJ_1025.
- L-Cystine + H2O ⇌ Thiocysteine + NH3 + Pyruvate in the cytosol. L-Cystine L-Cysteine-Lyase (Deaminating) (EC 4.4.1.1, 4.4.1.8), encoded by ash:AL1_04650 or fia:NA23_01565.
- H2S + O-Acetyl-L-serine → Acetate + L-Cysteine in the cytosol. Cysteine Synthase (EC 2.5.1.47, 2.5.1.65), encoded by afd:Alfi_3249 or pfla:Pflav_073950.
- H2S2O3 + O-Acetyl-L-serine ⇌ S-sulfocysteine + Acetate + H+ in the cytosol. O3-Acetyl-L-serine acetate-lyase (adding hydrogen sulfide) (EC 2.5.1.47, 2.5.1.48), encoded by ash:AL1_31960.
- H2O + ATP + L-Methionine → Phosphate + PPi + S-Adenosyl-L-methionine + H+ in the cytosol. Methionine Adenosyltransferase (EC 2.5.1.6), encoded by ash:AL1_25380.
- DNA cytosine + S-Adenosyl-L-methionine ⇌ DNA 5-methylcytosine + S-Adenosyl-homocysteine + H+ in the cytosol. DNA (cytosine-5-)-methyltransferase (EC 2.1.1.37), encoded by bfr:BF3681 or ank:AnaeK_3948 or mgy:MGMSRv2__4029.
- S-Adenosyl-homocysteine + H2O ⇌ Homocysteine + Adenosine in the cytosol. ADENOSYLHOMOCYSTEINASE-RXN (EC 3.3.1.1), encoded by aok:A3BBH6_02900.
- Homocysteine + 5-Methyltetrahydrofolate ⇌ Tetrahydrofolate + L-Methionine in the cytosol. 5-Methyltetrahydrofolate:L-homocysteine S-methyltransferase (EC 2.1.1.13), encoded by aok:A3BBH6_19970 or daa:AKL17_2636.
- H2O + S-Adenosyl-homocysteine ⇌ S-Ribosylhomocysteine + Adenine in the cytosol. S-Adenosyl-L-homocysteine homocysteinylribohydrolase (EC 3.2.2.9), encoded by cbat:M666_14645.
- 5-Methylthioadenosine + H2O ⇌ 5-Methylthio-D-ribose + Adenine in the cytosol. 5'-methylthioadenosine nucleosidase (EC 3.2.2.16, 3.2.2.9), encoded by cbat:M666_14645.
- (2R)-2-azaniumyl-4-{[(2R)-2-azaniumyl-2-carboxylatoethyl]sulfanyl}butanoate + H2O → NH3 + Pyruvate + Homocysteine in the cytosol. Beta-cystathionase (EC 4.4.1.8), encoded by ash:AL1_04650 or fia:NA23_01565.
- D-Cysteine + H2O → NH3 + Pyruvate + H+ + H2S in the cytosol. D-Cysteine Desulfhydrase (EC 4.4.1.15), encoded by pspg:AK823_03730.
- Acetyl-CoA + L-Serine ⇌ O-Acetyl-L-serine + CoA in the cytosol. Serine Acetyltransferase (EC 2.3.1.30), encoded by bsym:CIT39_05030.
- Succinyl-CoA + L-Homoserine → O-Succinyl-L-homoserine + CoA in the cytosol. Homoserine O-Succinyltransferase (EC 2.3.1.46), encoded by afd:Alfi_3250.
- Acetyl-CoA + L-Homoserine → O-Acetyl-L-homoserine + CoA in the cytosol. Acetyl-CoA:L-homoserine O-acetyltransferase (EC 2.3.1.31), encoded by afd:Alfi_3250.
- L-Serine ⇌ Dehydroalanine + H2O in the cytosol. L-Serine hydro-lyase (deaminating) (EC 4.3.1.17), encoded by aok:A3BBH6_05340.

Subsystem: Cysteine and methionine metabolism